A KEGG organism pathway
Organism: Ehrlichia chaffeensis Liberty (Prokaryotes > Bacteria > Alphaproteobacteria > Ehrlichia)
The steps and any description are KEGG's general ones. This genome's genes are matched to them by orthology.

[Reaction sequence 1 (genes listed for only part of it)]
1) Acetyl-CoA + Oxaloacetate <=> Citrate. Citrate + CoA <=> Acetyl-CoA + H2O + Oxaloacetate (R00351, EC 2.3.3.1). Catalysed by citrate synthase: gltA (ECHLIB_0970).
2) Citrate <=> cis-Aconitate. Citrate <=> cis-Aconitate + H2O (R01325, EC 4.2.1.3). Catalysed by aconitate hydratase A / 2-methylisocitrate dehydratase: ECHLIB_0135.
3) cis-Aconitate <=> Isocitrate. Isocitrate <=> cis-Aconitate + H2O (R01900, EC 4.2.1.3). Catalysed by aconitate hydratase A / 2-methylisocitrate dehydratase: ECHLIB_0135.
4) Isocitrate => Glyoxylate. Reaction R00479. No gene is listed for this step.
5) Acetyl-CoA + Glyoxylate => (S)-Malate. Reaction R00472 or R00473 then R10612. No gene is listed for this step.
6) (S)-Malate <=> Oxaloacetate. (S)-Malate + NAD+ <=> Oxaloacetate + NADH + H+ (R00342, EC 1.1.1.37). Catalysed by malate dehydrogenase: mdh (ECHLIB_0493).

[Further reactions]
* Propanoyl-CoA => (S)-Methylmalonyl-CoA. ATP + Propanoyl-CoA + HCO3- <=> ADP + Orthophosphate + (S)-Methylmalonyl-CoA (R01859, EC 6.4.1.3). Catalysed by propionyl-CoA carboxylase alpha subunit: pccA (ECHLIB_0638); propionyl-CoA carboxylase beta subunit: ECHLIB_0535.
* 2-Phosphoglycolate => Glycolate. 2-Phosphoglycolate + H2O <=> Glycolate + Orthophosphate (R01334, EC 3.1.3.18). Catalysed by phosphoglycolate phosphatase: ECHLIB_0781.
* Glycine => L-Serine. 5,10-Methylenetetrahydrofolate + Glycine + H2O <=> Tetrahydrofolate + L-Serine (R00945, EC 2.1.2.1). Catalysed by glycine hydroxymethyltransferase: ECHLIB_0800.
* Glycine => Ammonia. Glycine + Tetrahydrofolate + NAD+ <=> 5,10-Methylenetetrahydrofolate + Ammonia + CO2 + NADH + H+ (R01221, EC 1.4.1.27). Catalysed by dihydrolipoyl dehydrogenase: ECHLIB_0166, ECHLIB_0615.
* L-Glutamate => L-Glutamine. ATP + L-Glutamate + Ammonia <=> ADP + Orthophosphate + L-Glutamine (R00253, EC 6.3.1.2). Catalysed by glutamine synthetase: ECHLIB_0175, glnA (ECHLIB_0997).

[Compounds on the reference map, across all species]
Oxygen; CO2; Ammonia; Pyruvate; Acetyl-CoA; L-Glutamate; 2-Oxoglutarate; Hydrogen peroxide; Acetate; Oxaloacetate; Glycine; Succinate; Glyoxylate; L-Aspartate; Formate; L-Glutamine; L-Serine; Succinyl-CoA; Propanoyl-CoA; Glycerone phosphate; Butanoyl-CoA; (S)-Malate; Citrate; Glycolate; Hydroxypyruvate; 3-Phospho-D-glycerate; Oxalate; D-Glycerate; Glycolaldehyde; Isocitrate; Oxalyl-CoA; Acetoacetyl-CoA; cis-Aconitate; meso-Tartaric acid; 2-Phospho-D-glycerate; (S)-Methylmalonyl-CoA; Formyl-CoA; Crotonoyl-CoA; Pentanoyl-CoA; (R,R)-Tartaric acid; Dihydroxyfumarate; 2-Phosphoglycolate; 4-Hydroxy-2-oxoglutarate; 2-Hydroxy-3-oxopropanoate; D-Ribulose 1,5-bisphosphate; (R)-Methylmalonyl-CoA; Ethylene glycol; Mesaconate; 3-Ethylmalate; 3-Oxalomalate; 3-Propylmalate; Formyl phosphate; 2-Hydroxy-3-oxoadipate; 2-Hydroxy-3-oxosuccinate; trans-2,3-Epoxysuccinate; (R)-3-Hydroxybutanoyl-CoA; L-threo-3-Methylaspartate; L-Malyl-CoA; Iminoaspartate; L-erythro-3-Methylmalyl-CoA; 2-Methylfumaryl-CoA; N-Formylderivatives; (2S)-Ethylmalonyl-CoA; (2S)-Methylsuccinyl-CoA; D-erythro-3-Hydroxyaspartate; (2R)-Ethylmalonyl-CoA; D-Ribulose 1-phosphate

Name of this pathway: Glyoxylate and dicarboxylate metabolism - Ehrlichia chaffeensis Liberty
KEGG pathway echl00630
Class: Metabolism > Carbohydrate metabolism

[Related pathways]
* Glycolysis / Gluconeogenesis; Citrate cycle (TCA cycle); Pentose phosphate pathway; Fatty acid degradation; Purine metabolism; Alanine, aspartate and glutamate metabolism; Glycine, serine and threonine metabolism; Cysteine and methionine metabolism; Pyruvate metabolism; Carbon fixation by Calvin cycle; Vitamin B6 metabolism; Nitrogen metabolism
